xyloglucan biosynthesis

Organism: Beta vulgaris subsp. vulgaris
Source: SugarbeetCyc enzyme list, placed on PMN pathways by enzyme name (computationally predicted pathway/genome database)

Reactions in order:
1. UDP-α-D-glucose + a 1,4-β-D-glucan => a 1,4-β-D-glucan + UDP (EC 2.4.1.168; RXN-12419)
   no enzyme is linked to this step in the database
2. a 1,4-β-D-glucan + UDP-α-D-xylose => a GXGG xylogulcan + UDP (EC 2.4.2.39; RXN-9461)
   enzyme: xyloglucan 6-xylosyltransferase, encoded by BV7_168230_QYDW, BV7_168770_SKHG, BV1_014610_YGYY, BV_003040_PJMH, BV5_114200_XHXR, BV6_128320_APZD, BV6_153310_KZWO
3. a GXGG xylogulcan + 2 UDP-α-D-xylose => an XXXG xylogulcan + 2 UDP + 2 H+ (EC 2.4.2.39; RXN-12415)
   enzyme: xyloglucan 6-xylosyltransferase, encoded by BV7_168230_QYDW, BV7_168770_SKHG, BV1_014610_YGYY, BV_003040_PJMH, BV5_114200_XHXR, BV6_128320_APZD, BV6_153310_KZWO
4. UDP-α-D-galactose + an XXXG xylogulcan => an XXLG xylogulcan + UDP (RXN-9462)
   enzyme: xyloglucan galactosyltransferase, encoded by BV7_156510_KWJS, BV7_167490_THEN, BV7_173740_NCFH, BV7_174350_EXKI, BV1_019250_GTUC, BV1_019260_UCNP, BV5_097890_KMNN, BV3_067490_KRPR, BV7_166580_UDEC
5. UDP-α-D-galactose + an XXLG xylogulcan => an XLLG xylogulcan + UDP (RXN-12418)
   no enzyme is linked to this step in the database
6. GDP-β-L-fucose + an XLLG xylogulcan => an XLFG xylogulcan + GDP + H+ (EC 2.4.1; RXN-9463)
   no enzyme is linked to this step in the database

Genes (16): BV7_168230_QYDW, BV7_168770_SKHG, BV1_014610_YGYY, BV_003040_PJMH, BV5_114200_XHXR, BV6_128320_APZD, BV6_153310_KZWO, BV7_156510_KWJS, BV7_167490_THEN, BV7_173740_NCFH, BV7_174350_EXKI, BV1_019250_GTUC, BV1_019260_UCNP, BV5_097890_KMNN, BV3_067490_KRPR, BV7_166580_UDEC

Identifier: PWY-5936
Pathway class: Polysaccharide Biosynthesis
Evidence in the reference record: experimental
References: PMID 17011813, 12837954, 12032363

Summary (from the reference record of this pathway):
General Background Xyloglucan is the major component of the hemicellulose in cell walls of dicotyledon type I and non-graminaceous monocotyledons plants. It also exists in some seeds of trees growing in the tropical zone. Xyloglucan interacts with cellulose microfibrils via hydrogen bonds to form a structural network that is assumed to play a key role in cell wall integrity. Cross-linking between the xyloglucan chains is a major factor in the stability of the resulting three-dimensional matrix. Xyloglucan has a backbone of β-1,4-linked glucose residues, most of which are substituted in C-6 by α-D-xylosyl residues [PMID 8252539]. Some of the xylosyl residues are further substituted by (1,2)-β-D-galactosyl residues, and some of the galactosyl residues are capped by (1,2)-α-L-fucose [PMID 12837954, 17011813]. A common terminology uses G for basic non-substituted glucosyl units within a xylosylglycan, X for glucose residues substituted by α-D-xylose, L for glucose residues substituted by α-D-xylose and β-D-galactose, and F for glucose residues substituted by α-D-xylose, β-D-galactose and α-L-fucose. Fucosyl residues are typically absent from seed xyloglucans but present on the xyloglucans in the vegatative portions of the same plant. Most xylosylglucans consist of repeating heptasaccharide XXXG units. The average molecular weight of xyloglucan is more than 50 000. About This Pathway The biosynthesis of xyloglucan is still not well understood. It is well established that xyloglucan is assembled within Golgi stacks and transported in Golgi-derived vesicles to the cell wall. The glucan synthase that is involved in xyloglucan synthesis is likely encoded by AT3G28180 gene, characterized from Nasturtium and Arabidopsis [PMID 17488821]. Three xyloglucan 6-xylosyltransferase enzymes that catalyze the transfer of xylose from UDP-α-D-xylose onto β(1,4)-linked glucan chains have been reported from Arabidopsis thaliana [PMID 12032363, 16982611, 18557833]. Two of the enzymes (AT3G62720 and AT4G02500) were shown to preferentially add one xylose to unsubstituted glucans at the second position from the non-reducing end. When using cellohexaose (GGGGGG), the preferred substrate, the enzymes produced mostly GGXGGG, with GGXXGG also formed after long incubations with a high substrate ratio [PMID 16982611]. While the activity of the third enzyme, AT1G74380, has not been well characterized, it has been shown that a mutant lacking it shows a reduced xyloglucan content [PMID 18557833]. A xyloglucan galactosyltransferase (AT2G20370) that attaches an α-L-D-galactose residue specifically to the third xylose residue within the XXXG core structure has been reported from Arabidopsis [PMID 12837954]. Other galactosyltransferases may be necessary for galactosylation of other opsitions [PMID 15020758]. Finally, the Arabidopsis xyloglucan α-1,2-fucosyltransferase (AT2G03220) that attaches an α-L-fucose residue to the third xylose residue within the XXXG core structure has been identified and characterized [PMID 11854459].
